# Solute transport > carrier-mediated transport > CPA superfamily > CPA-2 family > proton:potassium cation antiporter (KEA)

Organism: Aegilops tauschii
Source: MapMan bin assignment (PLAZA 5.0)

Genes assigned to this bin (3):
- AET4Gv20760900
- AET7Gv20904900
- AET5Gv20098800

Identifier: 24.2.8.2.2
Parent bin: Solute transport > carrier-mediated transport > CPA superfamily > CPA-2 family
